Organism: Aurantiacibacter marinus. Proteins placed by automatic annotation (unreviewed entries).

Sub-pathway: isocitrate from oxaloacetate
Step 1 of 2: citrate synthase (unknown stereospecificity) (EC 2.3.3.16); citrate (Si)-synthase (EC 2.3.3.1). Genes: gltA (AAV99_09715, A0A0H0XPM2)
  oxaloacetate + acetyl-CoA + H2O = citrate + CoA + H(+) [RHEA:16845]
Step 2 of 2: aconitate hydratase (EC 4.2.1.3); 2-methylisocitrate dehydratase (EC 4.2.1.99). Genes: AAV99_02180 (A0A0H0XT76)
  citrate = D-threo-isocitrate [RHEA:10336]
  (2S,3R)-3-hydroxybutane-1,2,3-tricarboxylate = 2-methyl-cis-aconitate + H2O [RHEA:17941]

Sub-pathway: succinate from succinyl-CoA (ligase route)
Step 1 of 1: succinate--CoA ligase (ADP-forming) (EC 6.2.1.5); succinate--CoA ligase (GDP-forming) (EC 6.2.1.4). Genes: sucD (AAV99_07340, A0A0H0XTF0)
  succinate + ATP + CoA = succinyl-CoA + ADP + phosphate [RHEA:17661]
  GTP + succinate + CoA = succinyl-CoA + GDP + phosphate [RHEA:22120]
Step 1 of 1: succinate--CoA ligase (ADP-forming) (EC 6.2.1.5); succinate--CoA ligase (GDP-forming) (EC 6.2.1.4); malate--CoA ligase (EC 6.2.1.9). Genes: sucC (AAV99_04555, A0A0H0XSA2)
  succinate + ATP + CoA = succinyl-CoA + ADP + phosphate [RHEA:17661]
  GTP + succinate + CoA = succinyl-CoA + GDP + phosphate [RHEA:22120]
  (S)-malate + ATP + CoA = (S)-malyl-CoA + ADP + phosphate [RHEA:26193]

Sub-pathway: fumarate from succinate (eukaryal route)
Step 1 of 1: succinate dehydrogenase (EC 1.3.5.1). Genes: AAV99_08210 (A0A0H0XNV5), AAV99_09940 (A0A0H0XPY2)
  a quinone + succinate = fumarate + a quinol [RHEA:40523]

Not placed at a step:
Other members. Genes: AAV99_01820 (A0A0H0XR30), AAV99_08205 (A0A0H0XTR6)

Pathway: tricarboxylic acid cycle (carbohydrate metabolism) in Aurantiacibacter marinus.
